L-arginine biosynthesis in Cupriavidus plantarum

Class: Amino-acid biosynthesis. Proteins placed by automatic annotation (unreviewed entries).

Sub-pathway: N(2)-acetyl-L-ornithine from L-glutamate
Step 1 of 4: amino-acid N-acetyltransferase (EC 2.3.1.1). Genes: argA (C7419_101843, A0A316EZU7)
  L-glutamate + acetyl-CoA = N-acetyl-L-glutamate + CoA + H(+) [RHEA:24292]
Step 1 of 4: amino-acid N-acetyltransferase (EC 2.3.1.1); glutamate N-acetyltransferase (EC 2.3.1.35). Genes: argJ (C7419_10142, A0A316EXW4)
  L-glutamate + acetyl-CoA = N-acetyl-L-glutamate + CoA + H(+) [RHEA:24292]
  N(2)-acetyl-L-ornithine + L-glutamate = N-acetyl-L-glutamate + L-ornithine [RHEA:15349]
Step 2 of 4: acetylglutamate kinase (EC 2.7.2.8). Genes: argB (C7419_1012679, A0A316F1H4)
  N-acetyl-L-glutamate + ATP = N-acetyl-L-glutamyl 5-phosphate + ADP [RHEA:14629]
Step 3 of 4: N-acetyl-gamma-glutamyl-phosphate reductase (EC 1.2.1.38). Genes: argC (C7419_10372, A0A316ES00), argC (C7419_1012671, A0A316F5L5)
  N-acetyl-L-glutamate 5-semialdehyde + phosphate + NADP(+) = N-acetyl-L-glutamyl 5-phosphate + NADPH + H(+) [RHEA:21588]
Step 4 of 4: acetylornithine transaminase (EC 2.6.1.11). Genes: argD (C7419_101244, A0A316FFF7)
  N(2)-acetyl-L-ornithine + 2-oxoglutarate = N-acetyl-L-glutamate 5-semialdehyde + L-glutamate [RHEA:18049]

Sub-pathway: carbamoyl phosphate from bicarbonate
Step 1 of 1: carbamoyl-phosphate synthase (glutamine-hydrolyzing) (EC 6.3.5.5). Genes: carA (C7419_101728, A0A316FGT0)
  hydrogencarbonate + L-glutamine + 2 ATP + H2O = carbamoyl phosphate + L-glutamate + 2 ADP + phosphate + 2 H(+) [RHEA:18633]
  L-glutamine + H2O = L-glutamate + NH4(+) [RHEA:15889]
Step 1 of 1: carbamoyl-phosphate synthase (glutamine-hydrolyzing) (EC 6.3.5.5); carbamoyl-phosphate synthase (ammonia) (EC 6.3.4.16). Genes: carB (C7419_101730, A0A316EXX6)
  hydrogencarbonate + L-glutamine + 2 ATP + H2O = carbamoyl phosphate + L-glutamate + 2 ADP + phosphate + 2 H(+) [RHEA:18633]
  hydrogencarbonate + NH4(+) + 2 ATP = carbamoyl phosphate + 2 ADP + phosphate + 2 H(+) [RHEA:18029]

Sub-pathway: L-arginine from L-ornithine and carbamoyl phosphate
Step 1 of 3: ornithine carbamoyltransferase (EC 2.1.3.3). Genes: C7419_101205 (A0A316EVJ4)
  carbamoyl phosphate + L-ornithine = L-citrulline + phosphate + H(+) [RHEA:19513]
Step 2 of 3: argininosuccinate synthase (EC 6.3.4.5). Genes: argG (C7419_105192, A0A316ERM1)
  L-citrulline + L-aspartate + ATP = 2-(N(omega)-L-arginino)succinate + AMP + diphosphate + H(+) [RHEA:10932]
Step 3 of 3: argininosuccinate lyase (EC 4.3.2.1). Genes: argH (C7419_106147, A0A316EJZ8), argH (C7419_101342, A0A316EW61), C7419_1011283 (A0A316EYE6)
  2-(N(omega)-L-arginino)succinate = fumarate + L-arginine [RHEA:24020]
